Organism: Frondihabitans australicus. Proteins placed by automatic annotation (unreviewed entries).

Other members. Genes: C8E83_3144 (A0A495IJT2)

Pathway: L-methionine biosynthesis via salvage pathway (amino-acid biosynthesis) in Frondihabitans australicus.
